Purine nucleoside salvage in Sitophilus oryzae

Class: Purine metabolism. Proteins placed by automatic annotation (unreviewed entries).

Member: purine-nucleoside phosphorylase (EC 2.4.2.1). Genes: LOC115875221 (A0A6J2X643)
  guanosine + phosphate = alpha-D-ribose 1-phosphate + guanine [RHEA:13233]
  inosine + phosphate = alpha-D-ribose 1-phosphate + hypoxanthine [RHEA:27646]
  2'-deoxyguanosine + phosphate = 2-deoxy-alpha-D-ribose 1-phosphate + guanine [RHEA:27738]
  2'-deoxyinosine + phosphate = 2-deoxy-alpha-D-ribose 1-phosphate + hypoxanthine [RHEA:27750]
Member: purine-nucleoside phosphorylase (EC 2.4.2.1). Genes: LOC115891384 (A0A6J2YXY4)
  guanosine + phosphate = alpha-D-ribose 1-phosphate + guanine [RHEA:13233]
  inosine + phosphate = alpha-D-ribose 1-phosphate + hypoxanthine [RHEA:27646]
  2'-deoxyinosine + phosphate = 2-deoxy-alpha-D-ribose 1-phosphate + hypoxanthine [RHEA:27750]
  2'-deoxyguanosine + phosphate = 2-deoxy-alpha-D-ribose 1-phosphate + guanine [RHEA:27738]
Member: purine-nucleoside phosphorylase (EC 2.4.2.1). Genes: LOC115881522 (A0A6J2XTN1), LOC115884904 (A0A6J2Y8E8)
  a purine D-ribonucleoside + phosphate = a purine nucleobase + alpha-D-ribose 1-phosphate [RHEA:19805]
Member: purine-nucleoside phosphorylase (EC 2.4.2.1). Genes: LOC115875221 (A0A6J2X6E7), LOC115888667 (A0A6J2YMA9), LOC115890188 (A0A6J2YSC8)
  inosine + phosphate = alpha-D-ribose 1-phosphate + hypoxanthine [RHEA:27646]
  guanosine + phosphate = alpha-D-ribose 1-phosphate + guanine [RHEA:13233]
  2'-deoxyguanosine + phosphate = 2-deoxy-alpha-D-ribose 1-phosphate + guanine [RHEA:27738]
  2'-deoxyinosine + phosphate = 2-deoxy-alpha-D-ribose 1-phosphate + hypoxanthine [RHEA:27750]
